Phenylalanine metabolism - Lysobacter antibioticus ATCC 29479
KEGG pathway laq00360
Organism: Lysobacter antibioticus ATCC 29479 (Prokaryotes > Bacteria > other Gammaproteobacteria > Lysobacter)
Projected from a reference pathway through KEGG orthologs, so not all of it need apply to this organism.
Class: Metabolism > Amino acid metabolism

## Reactions
- trans-Cinnamate => cis-3-(3-Carboxyethenyl)-3,5-cyclohexadiene-1,2-diol. trans-Cinnamate + Oxygen + NADH + H+ <=> cis-3-(3-Carboxyethenyl)-3,5-cyclohexadiene-1,2-diol + NAD+ (R06783, EC 1.14.12.19). Catalysed by 3-phenylpropionate/trans-cinnamate dioxygenase ferredoxin component: bnzC (GLA29479_659).
- 2-Hydroxy-2,4-pentadienoate => 4-Hydroxy-2-oxopentanoate. 2-Hydroxy-2,4-pentadienoate + H2O <=> 4-Hydroxy-2-oxopentanoate (R02601, EC 4.2.1.80). Catalysed by 2-keto-4-pentenoate hydratase: mhpD (GLA29479_2995).
- Phenylpropanoate => cis-3-(Carboxy-ethyl)-3,5-cyclo-hexadiene-1,2-diol. Phenylpropanoate + Oxygen + NADH + H+ <=> cis-3-(Carboxy-ethyl)-3,5-cyclo-hexadiene-1,2-diol + NAD+ (R06782, EC 1.14.12.19). Catalysed by 3-phenylpropionate/trans-cinnamate dioxygenase ferredoxin component: bnzC.
- Phenylpyruvate <=> L-Phenylalanine. L-Phenylalanine + 2-Oxoglutarate <=> Phenylpyruvate + L-Glutamate (R00694, EC 2.6.1.1, 2.6.1.9). Catalysed by aspartate aminotransferase: GLA29479_3364; histidinol-phosphate aminotransferase: hisC (GLA29479_5132), hisC (GLA29479_3649).
- D-Phenylalanine => Phenylpyruvate. D-Phenylalanine + H2O + Quinone <=> Phenylpyruvate + Ammonia + Hydroquinone (R01374, EC 1.4.5.1). Catalysed by D-amino-acid dehydrogenase: GLA29479_879.
- Phenylpyruvate => 2-Hydroxyphenylacetate. Phenylpyruvate + Oxygen <=> 2-Hydroxyphenylacetate + CO2 (R01372, EC 1.13.11.27). Catalysed by 4-hydroxyphenylpyruvate dioxygenase: hppD (GLA29479_2135).
- Phenylacetaldehyde <=> Phenylacetic acid. Phenylacetaldehyde + NAD+ + H2O <=> Phenylacetic acid + NADH + H+ (R02536, EC 1.2.1.39). Catalysed by phenylacetaldehyde dehydrogenase: GLA29479_346.
- 2-Phenylacetamide => Phenylacetic acid. 2-Phenylacetamide + H2O <=> Phenylacetic acid + Ammonia (R02540, EC 3.5.1.4). Catalysed by amidase: GLA29479_3283, pam (GLA29479_3373).
- L-Phenylalanine => 2-Phenylacetamide. L-Phenylalanine + Oxygen <=> 2-Phenylacetamide + CO2 (R00698, EC 1.11.1.21). Catalysed by catalase-peroxidase: katG (GLA29479_1479).
- L-Phenylalanine => L-Tyrosine. Tetrahydrobiopterin + L-Phenylalanine + Oxygen <=> Dihydrobiopterin + L-Tyrosine + H2O (R01795, EC 1.14.16.1). Catalysed by phenylalanine-4-hydroxylase: phhA (GLA29479_1318).
